# Glutathione metabolism - Bacillus albus
KEGG pathway balu00480
Organism: Bacillus albus (Prokaryotes > Bacteria > Bacilli > Bacillus)
Derived from the reference map by orthology, which does not show that the pathway is active here.
Class: Metabolism > Metabolism of other amino acids

Reactions:
5-Oxoproline => L-Glutamate. ATP + 5-Oxoproline + 2 H2O <=> ADP + Orthophosphate + L-Glutamate (R00251, EC 3.5.2.9). Catalysed by 5-oxoprolinase (ATP-hydrolysing) subunit A: pxpA (QRY64_17570).
Glutathione => Glutathione disulfide. Hydrogen peroxide + 2 Glutathione <=> Glutathione disulfide + 2 H2O (R00274, EC 1.11.1.9). Catalysed by glutathione peroxidase: bsaA (QRY64_12820).
Cys-Gly => Glycine + L-Cysteine. Cys-Gly + H2O <=> L-Cysteine + Glycine (R00899, EC 3.4.11.1, 3.4.13.-). Catalysed by leucyl aminopeptidase: pepA (QRY64_27560); dipeptidase D: pepD (QRY64_14695).
R-S-Cysteinylglycine => S-Substituted L-cysteine + Glycine. R-S-Cysteinylglycine + H2O <=> S-Substituted L-cysteine + Glycine (R04951, EC 3.4.11.1, 3.4.13.-). Catalysed by leucyl aminopeptidase: pepA; dipeptidase D: pepD.
NADP+ => NADPH. Isocitrate + NADP+ <=> 2-Oxoglutarate + CO2 + NADPH + H+ (R00267, EC 1.1.1.42). Catalysed by isocitrate dehydrogenase: icd (QRY64_25875).
NADP+ => NADPH. 6-Phospho-D-gluconate + NADP+ <=> D-Ribulose 5-phosphate + CO2 + NADPH + H+ (R01528, EC 1.1.1.44). Catalysed by 6-phosphogluconate dehydrogenase: gnd (QRY64_13645), gnd (QRY64_19530).
NADP+ => NADPH. beta-D-Glucose 6-phosphate + NADP+ <=> D-Glucono-1,5-lactone 6-phosphate + NADPH + H+ (R02736, EC 1.1.1.363, 1.1.1.49). Catalysed by glucose-6-phosphate 1-dehydrogenase: zwf (QRY64_19540).
Putrescine => Spermidine. S-Adenosylmethioninamine + Putrescine <=> 5'-Methylthioadenosine + Spermidine (R01920, EC 2.5.1.16). Catalysed by spermidine synthase: QRY64_28780, speE (QRY64_29635).
Cadaverine => Aminopropylcadaverine. S-Adenosylmethioninamine + Cadaverine <=> 5'-Methylthioadenosine + Aminopropylcadaverine (R08359, EC 2.5.1.16). Catalysed by spermidine synthase: QRY64_28780, speE.
